gibberellin biosynthesis III (early C-13 hydroxylation)

Organism: Malus domestica
Source: MdomesticaCyc enzyme list, placed on PMN pathways by enzyme name (computationally predicted pathway/genome database)

Reactions in order:
1. gibberellin A12 + a reduced [NADPH-hemoprotein reductase] + dioxygen => gibberellin A53 + an oxidized [NADPH-hemoprotein reductase] + H2O (EC 1.14.14; RXN1F-143)
   enzyme: gibberellin C13 oxidase, encoded by MD01G1172500, MD01G1202700, MD03G1046700, MD03G1046900, MD04G1178700, MD04G1178800, MD07G1238800, MD07G1272300, MD11G1049600
2. gibberellin A53 + 2-oxoglutarate + dioxygen => gibberellin44 (open lactone form) + CO2 + succinate (EC 1.14.11; RXN1F-167)
   enzyme: (gibberellin-53), 2-oxoglutarate:oxygen oxidoreductase, encoded by MD01G1192100, MD02G1198000, MD06G1050300, MD08G1163300, MD08G1163600, MD10G1088100, MD10G1088200, MD15G1088200, MD15G1393500, MD00G1003600, MD00G1123700
3. gibberellin44 (open lactone form) + 2-oxoglutarate + dioxygen => H2O + gibberellin A19 + succinate + CO2 (EC 1.14.11.12; RXN1F-168)
   enzyme: (gibberellin-44), 2-oxoglutarate:oxygen oxidoreductase, encoded by MD01G1192100, MD02G1198000, MD06G1050300, MD08G1163300, MD08G1163600, MD10G1088100, MD10G1088200, MD15G1088200, MD15G1393500, MD00G1003600, MD00G1123700
4. gibberellin A19 + 2-oxoglutarate + dioxygen => H+ + gibberellin A20 + 2 CO2 + succinate (EC 1.14.11; RXN1F-169)
   enzyme: (gibberellin-19), 2-oxoglutarate:oxygen oxidoreductase, encoded by MD01G1192100, MD02G1198000, MD06G1050300, MD08G1163300, MD08G1163600, MD10G1088100, MD10G1088200, MD15G1088200, MD00G1003600, MD00G1123700
5. gibberellin A20 + 2-oxoglutarate + dioxygen => gibberellin A1 + succinate + CO2 (EC 1.14.11.15; RXN1F-170)
   no enzyme is linked to this step in the database
6. gibberellin A19 + 2-oxoglutarate + dioxygen => H+ + gibberellin A17 + succinate + CO2 (EC 1.14.11; RXN1F-101)
   no enzyme is linked to this step in the database
   follows step 3
7. H+ + gibberellin44 (open lactone form) + 2-oxoglutarate + dioxygen => gibberellin A38 + succinate + CO2 + H2O (EC 1.14.11; RXN-6524)
   no enzyme is linked to this step in the database
   follows step 2

Genes (20): MD01G1172500, MD01G1202700, MD03G1046700, MD03G1046900, MD04G1178700, MD04G1178800, MD07G1238800, MD07G1272300, MD11G1049600, MD01G1192100, MD02G1198000, MD06G1050300, MD08G1163300, MD08G1163600, MD10G1088100, MD10G1088200, MD15G1088200, MD15G1393500, MD00G1003600, MD00G1123700

Identifier: PWY-5035
Pathway class: Gibberellin biosynthesis
Linked pathways: gibberellin A12 -> GA12 biosynthesis
Evidence in the reference record: experimental

Summary (from the reference record of this pathway):
General Information: At the time of this review, 136 fully characterized gibberellins (starting with GA1 [PMID 5638147]) have been identified in more than a hundred vascular plant species, seven bacteria and seven fungi [PMID 11986764]. Of these gibberellins only a few have biological activity. Many of the GAs identified early in the history of the discovery of these hormones are the ones which possess the highest biological activity. These include GA1, GA3, GA4, GA5, GA6 and GA7. GA1 is the most active GA for stem elongation in Zea mays and Pisum sativum, while GA4 is the most active GA in Cucurbitaceae and in Arabidopsis thaliana. GA3 (gibberellic acid), on the other hand, has been identified in more than 40 plants and is the major GA in the fungus Gibberella fujikuroi. GA3 is used commercially to promote seed germination, stem elongation and fruit growth. In Lolium, GA5 and GA6 have been shown to enhance flowering, whilst GA1 and GA4 enhanced stem elongation [PMID 12475622]. Gibberellins are diterpenes which, in higher plants, are synthesized in the plastids from glyceraldehyde-3-phosphate and pyruvate via the isopentenyl diphosphate (IPP). They all have either 19 or 20 carbon units grouped into either four or five ring systems (see C20 skeleton and C19 skeleton, respectively). The fifth ring is a lactone ring. GAs containing a tetracyclic ent-gibberellane structure (C20 skeleton) are called C20-GAs, whereas GAs containing a pentacyclic 20-nor-ent-gibberellane structure (C19 skeleton) are called C19-GAs. C20-GAs do not usually have biological activity but can be metabolized to active C19-GAs (note that not all C19-GAs are bioactive). Gibberellins are believed to be synthesized in young tissues of the shoot and also the developing seed. It is uncertain whether young root tissues also produce gibberellins. There is also some evidence that leaves may be the source of some biosynthesis.Active gibberellins show many physiological effects, each depending on the type of gibberellin present as well as the species of plant. Some of the physiological processes stimulated by gibberellins are: i) stimulation of stem elongation by stimulating cell division and elongation, ii) stimulation of bolting/flowering in response to long days, iii) interruption of seed dormancy in plants requiring stratification or light to induce germination, iv) stimulation of enzyme production (α-amylases) in germinating cereal grains for mobilization of seed reserves, v) induction of maleness in dioecious flowers (sex expression), vi) parthenocarpic (seedless) fruit development, and vii) delay of senescence in leaves and citrus fruits. Certain commercial chemicals which are used to stunt growth do so in part because they block the synthesis of gibberellins. Some of these chemicals are phosphon D, amo-1618, cycocel, ancymidol and paclobutrazol (more inhibitors of GA biosynthesis can be found in ). During active growth, the plant will maintain gibberellin homeostasis by metabolizing most gibberellins by rapid hydroxylation to inactive conjugates. Active gibberellin A3 is degraded much slower which helps to explain the symptoms observed in the disease bakanae caused by the rice pathogen Gibberella fujikuroi. This pathogen produces large amounts of GA3 which it secretes. Inactive conjugates might be stored or translocated via the phloem and xylem before their release (activation) at the proper time and in the proper tissue. This Pathway: GA12, the first true gibberellin is synthesized in plastids (see GA12 biosynthesis). It is then further oxidized in the cytosol to a wide range of gibberellins. Depending on the sequence of hydroxylation at the 3β- and 13-positions, parallel pathways branch from GA12 to the C19-GAs, the number and prevalence of these branch pathways varying from species to species. The presence of the early 13-hydroxylation branch pathway, a pathway originating from GA12 via GA53 and leading to the hydroxylated C19 GA1 has been demonstrated in many species including maize, rice, pea and Arabidopsis thaliana [PMID 10557253, 11117879, 9154988, 7630935]. Enzymes: The reactions of this pathway are catalyzed by 2-oxoglutarate-dependent dioxygenases. The first step of this pathway is performed by a gibberellin 13-hydroxylase which to date has not been identified in any of the plant species studied. This elusive enzyme allows for the conversion of GA12 to GA53. The following enzyme of this pathway, gibberellin 20-oxidase, catalyzes the removal of C-20, thereby forming the C19-skeleton in GA20. This enzyme performs the sequential oxidation of C-20 to the alcohol and aldehyde, followed by the removal of the C atom through formation of the 4, 10-lactone ring. The alcohol intermediate (GA44) must be in its open lactone form (free alcohol) to be catalyzed by the enzyme. It is however extracted from plants in its closed δ-lactone form (GIBBERELLIN-44) which is no longer oxidized by GA20-oxidases. Although it is not certain whether this form occurs naturally in planta or is an artifact of the extraction procedure, it is interesting to note that spinach cell-free extracts contain an enzyme able to catalyze the conversion of the δ-lactone form to its free alcohol form. Additional oxidation reactions leading to the formation of growth-active GAs such as GA1 are performed by gibberellin 3-oxidases which, depending on the species, are varyingly regiospecific.
